Organism: Penicillium flavigenum. Proteins placed by automatic annotation (unreviewed entries).

Sub-pathway: sirohydrochlorin from precorrin-2
Step 1 of 1: precorrin-2 dehydrogenase (EC 1.3.1.76). Genes: PENFLA_c021G00623 (A0A1V6SWQ5)
  precorrin-2 + NAD(+) = sirohydrochlorin + NADH + 2 H(+) [RHEA:15613]

Pathway: siroheme biosynthesis (porphyrin-containing compound metabolism) in Penicillium flavigenum.
